Coenzyme F0 biosynthesis in Nitrosopumilus piranensis

Class: Cofactor biosynthesis. Proteins placed by automatic annotation (unreviewed entries).

Member: 5-amino-6-(D-ribitylamino)uracil--L-tyrosine 4-hydroxyphenyl transferase (EC 2.5.1.147). Genes: cofH (NPIRD3C_1666, A0A0C5BSY0)
  5-amino-6-(D-ribitylamino)uracil + L-tyrosine + S-adenosyl-L-methionine = 5-amino-5-(4-hydroxybenzyl)-6-(D-ribitylimino)-5,6-dihydrouracil + 2-iminoacetate + 5'-deoxyadenosine + L-methionine + H(+) [RHEA:55200]
Member: 7,8-didemethyl-8-hydroxy-5-deazariboflavin synthase (EC 4.3.1.32). Genes: cofG (NPIRD3C_1665, A0A0C5CCG2)
  5-amino-5-(4-hydroxybenzyl)-6-(D-ribitylimino)-5,6-dihydrouracil + S-adenosyl-L-methionine = 7,8-didemethyl-8-hydroxy-5-deazariboflavin + 5'-deoxyadenosine + L-methionine + NH4(+) + H(+) [RHEA:55204]
